A KEGG organism pathway
Organism: Providencia hangzhouensis (Prokaryotes > Bacteria > Enterobacteria > Providencia)
Genes are placed on KEGG's reference pathway by orthology. The organism may not use every step.

Reaction sequence 1 (genes listed for only part of it):
Step 1: D-Glucose 1-phosphate => dTDP-glucose. dTTP + D-Glucose 1-phosphate <=> Diphosphate + dTDP-glucose (R02328, EC 2.7.7.24). Catalysed by glucose-1-phosphate thymidylyltransferase: rfbA (PZ638_19585).
Step 2: dTDP-glucose => dTDP-4-oxo-6-deoxy-D-glucose. dTDP-glucose <=> dTDP-4-oxo-6-deoxy-D-glucose + H2O (R06513, EC 4.2.1.46). Catalysed by dTDP-glucose 4,6-dehydratase: rffG (PZ638_19590).
Step 3: dTDP-4-oxo-6-deoxy-D-glucose => dTDP-4-dehydro-beta-L-rhamnose. Reaction R06514. No gene is listed for this step.
Step 4: dTDP-4-dehydro-beta-L-rhamnose => dTDP-L-rhamnose. Reaction R02777. No gene is listed for this step.

Compounds on the reference map, across all species:
D-Glucose 1-phosphate; dTDP-4-dehydro-beta-L-rhamnose; dTDP-glucose; dTDP-6-deoxy-beta-L-talose; dTDP-L-rhamnose; dTDP-4-amino-4,6-dideoxy-D-glucose; dTDP-D-glucuronate; dTDP-3,4-dioxo-2,6-dideoxy-D-glucose; dTDP-D-fucose; dTDP-4-dimethylamino-4,6-dideoxy-5-C-methyl-D-allose; dTDP-4-oxo-5-C-methyl-L-rhamnose; dTDP-4-amino-4,6-dideoxy-5-C-methyl-D-allose; dTDP-4-oxo-6-deoxy-D-glucose; dTDP-3-oxo-6-deoxy-D-glucose; dTDP-3-oxo-4,6-dideoxy-D-glucose; dTDP-3-amino-3,4,6-trideoxy-D-glucose; dTDP-D-desosamine; dTDP-6-deoxy-D-allose; dTDP-3-methyl-4-oxo-2,6-dideoxy-L-allose; dTDP-L-mycarose; Maltol; dTDP-L-megosamine; dTDP-L-olivose; dTDP-L-oleandrose; dTDP-4-oxo-2,6-dideoxy-D-glucose; dTDP-3-amino-3,6-dideoxy-D-glucose; dTDP-4-oxo-6-deoxy-D-allose; dTDP-4-oxo-2,6-dideoxy-L-mannose; dTDP-4-oxo-2,6-dideoxy-D-allose; dTDP-D-mycaminose; dTDP-3-amino-2,3,6-trideoxy-4-keto-D-glucose; dTDP-5-dimethyl-L-lyxose; dTDP-3-oxo-2,6-dideoxy-D-glucose; dTDP-2,6-dideoxy-D-kanosamine; dTDP-D-angolosamine; dTDP-4-oxo-2,3,6-trideoxy-D-glucose; dTDP-4-amino-2,3,4,6-tetradeoxy-D-glucose; dTDP-D-forosamine; dTDP-3-methyl-4-oxo-2,6-dideoxy-D-glucose; dTDP-3-amino-3,6-dideoxy-alpha-D-galactopyranose; dTDP-3-dimethylamino-3,6-dideoxy-alpha-D-galactopyranose; dTDP-3-dehydro-6-deoxy-alpha-D-galactopyranose; dTDP-3-acetamido-3,6-dideoxy-alpha-D-galactopyranose; dTDP-alpha-D-fucofuranose; dTDP-3-O-methyl-4-oxo-2,6-dideoxy-L-mannose; dTDP-3-N,N-dimethylamino-2,3,6-trideoxy-4-keto-D-glucose; dTDP-3-N,N-dimethylamino-4-oxo-2,3,6-trideoxy-L-allose; dTDP-4-hydroxyamino-4,6-dideoxy-alpha-D-glucose; dTDP-4-deoxy-4-thio-alpha-D-digitoxose; dTDP-3-O-methyl-beta-L-rhamnose; dTDP-4-oxo-alpha-D-xylose; dTDP-4-oxo-2-deoxy-alpha-D-pentos-2-ene; dTDP-4-oxo-2-deoxy-beta-L-xylose; dTDP-4-amino-2,4-dideoxy-beta-L-xylose; dTDP-4-methylamino-2,4-dideoxy-beta-L-xylose; dTDP-4-ethylamino-3-O-methyl-2,4-dideoxy-L-threo-pentopyranose; dTDP-3-methyl-4-oxo-alpha-D-ribopyranose; dTDP-madurosamine

This pathway is Polyketide sugar unit biosynthesis - Providencia hangzhouensis.
KEGG pathway phag00523
Class: Metabolism > Metabolism of terpenoids and polyketides

Related pathways:
  Novobiocin biosynthesis; Amino sugar and nucleotide sugar metabolism; Streptomycin biosynthesis
